very long chain fatty acid biosynthesis II in Penicillium nalgiovense
Subsystem of Pnalgiovense (Penicillium-GEMs), a genome-scale metabolic model of Penicillium nalgiovense. It holds 5 reactions and 2 genes.
The model file names no subsystems; reactions are grouped by the subsystem or pathway that their identifiers have in BiGG, VMH, KEGG or MetaCyc, so a group may be only a fragment of its pathway.

1. no name ENZRXN-20285
   (3R)-3-hydroxy-arachidoyl-CoA => H2O + trans-arachido-2-enoyl-CoA  (CCO-CYTOSOL)
   Genes: PENSP3T00000004518

2. no name ENZRXN-20313
   docosanoyl-CoA + H+ + malonyl-CoA => CO2 + 3-oxo-lignoceroyl-CoA + CoA  (CCO-CYTOSOL)
   Genes: PENSP3T00000010015

3. no name ENZRXN-20293
   (3R)-3-hydroxy-cerotoyl-CoA => H2O + trans-cerot-2-enoyl-CoA  (CCO-CYTOSOL)
   Genes: PENSP3T00000004518

4. no name ENZRXN-20291
   (3R)-3-hydroxy-behenoyl-CoA => trans-docos-2-enoyl-CoA + H2O  (CCO-CYTOSOL)
   Genes: PENSP3T00000004518

5. no name ENZRXN-20292
   (3R)-3-hydroxy-lignoceroyl-CoA => trans-lignocer-2-enoyl-CoA + H2O  (CCO-CYTOSOL)
   Genes: PENSP3T00000004518